One subsystem of EMBL GEMs Mesoplasma photuris ATCC 49581, a genome-scale metabolic model of Mesoplasma photuris ATCC 49581: 14 reactions.
The model file names no subsystems; reactions are grouped by the subsystem or pathway that their identifiers have in BiGG, VMH, KEGG or MetaCyc, so a group may be only a fragment of its pathway.

reaction | equation | compartment | EC | gene rule | PMID
Acyl-[acyl-carrier-protein] synthetase  (n-C16:1) | Acyl carrier protein + ATP + Hexadecenoate (n-C16:1) -> AMP + Cis-hexadec-9-enoyl-[acyl-carrier protein] (n-C16:1) + Diphosphate | cytosol | - | - | -
Acyl-[acyl-carrier-protein] synthetase  (n-C18:1) | Acyl carrier protein + ATP + Octadecenoate (n-C18:1) -> AMP + Cis-octadec-11-enoyl-[acyl-carrier protein] (n-C18:1) + Diphosphate | cytosol | - | - | -
Acyl-[acyl-carrier-protein] synthetase  (n-C18:0) | Acyl carrier protein + ATP + Octadecanoate (n-C18:0) -> AMP + Octadecanoyl-ACP (n-C18:0ACP) + Diphosphate | cytosol | 6.2.1.20 | - | -
Ethanolamine ammonia-lyase | Ethanolamine -> Acetaldehyde + Ammonium | cytosol | 4.3.1.7 | - | -
Fatty-acid-CoA thioesterase (tetradecanoate) | H2O + Tetradecanoyl-CoA (n-C14:0CoA) -> CoA + H+ + Tetradecanoate (n-C14:0) | cytosol | 3.1.2.2 | - | -
Acyl-[acyl-carrier-protein] synthetase (n-C14:0) | Acyl carrier protein + ATP + Tetradecanoate (n-C14:0) -> AMP + Myristoyl-ACP (n-C14:0ACP) + Diphosphate | cytosol | 6.2.1.20 | - | -
Fatty-acid-CoA thioesterase (hexadecanoate) | H2O + Palmitoyl-CoA (n-C16:0CoA) -> CoA + H+ + Hexadecanoate (n-C16:0) | cytosol | 3.1.2.22 | - | -
Acyl-[acyl-carrier-protein] synthetase  (n-C16:0) | Acyl carrier protein + ATP + Hexadecanoate (n-C16:0) -> AMP + Palmitoyl-ACP (n-C16:0ACP) + Diphosphate | cytosol | 6.2.1.20 | - | -
Fatty-acid-CoA ligase (tetradecenoate transport via vectoral Co-A coupling) | ATP [cytosol] + CoA [cytosol] + H+ [periplasm] + Tetradecenoate (n-C14:1) [periplasm] -> AMP [cytosol] + H+ [cytosol] + Diphosphate [cytosol] + Tetradecenoyl-CoA (n-C14:1CoA) [cytosol] | several | - | - | -
Fatty-acid-CoA thioesterase (tetradecenoate) | H2O + Tetradecenoyl-CoA (n-C14:1CoA) -> CoA + H+ + Tetradecenoate (n-C14:1) | cytosol | - | - | -
Fatty-acid-CoA ligase (hexadecenoate transport via vectoral Co-A coupling) | ATP [cytosol] + CoA [cytosol] + H+ [periplasm] + Hexadecenoate (n-C16:1) [periplasm] -> AMP [cytosol] + H+ [cytosol] + Hexadecenoyl-CoA (n-C16:1CoA) [cytosol] + Diphosphate [cytosol] | several | - | - | -
Fatty-acid-CoA ligase (octadecanoate transport via vectoral Co-A coupling) | ATP [cytosol] + CoA [cytosol] + H+ [periplasm] + Octadecanoate (n-C18:0) [periplasm] -> AMP [cytosol] + H+ [cytosol] + Diphosphate [cytosol] + Stearoyl-CoA (n-C18:0CoA) [cytosol] | several | - | - | -
Fatty-acid-CoA ligase (octadecenoate transport via vectoral Co-A coupling) | ATP [cytosol] + CoA [cytosol] + H+ [periplasm] + Octadecenoate (n-C18:1) [periplasm] -> AMP [cytosol] + H+ [cytosol] + Octadecenoyl-CoA (n-C18:1CoA) [cytosol] + Diphosphate [cytosol] | several | - | - | -
PBP substrate translocator | Undecaprenyl-diphospho-N-acetylmuramoyl-(N-acetylglucosamine)-L-ala-D-glu-meso-2,6-diaminopimeloyl-D-ala-D-ala [cytosol] <-> Undecaprenyl-diphospho-N-acetylmuramoyl-(N-acetylglucosamine)-L-ala-D-glu-meso-2,6-diaminopimeloyl-D-ala-D-ala [extracellular space] | several | - | - | -

Subsystem: Cell Envelope Biosynthesis